D-glycero-D-manno-heptose 7-phosphate biosynthesis in Pedobacter puniceus

Class: Carbohydrate biosynthesis. Proteins placed by automatic annotation (unreviewed entries).

Sub-pathway: D-glycero-alpha-D-manno-heptose 7-phosphate and D-glycero-beta-D-manno-heptose 7-phosphate from sedoheptulose 7-phosphate
Step 1 of 1: D-sedoheptulose-7-phosphate isomerase (EC 5.3.1.28). Genes: gmhA (GJJ64_02270, A0A7K0FJ46)
  2 D-sedoheptulose 7-phosphate = D-glycero-alpha-D-manno-heptose 7-phosphate + D-glycero-beta-D-manno-heptose 7-phosphate [RHEA:27489]
